Pathway: Butanoate metabolism - Pedobacter ginsengisoli
KEGG pathway pgs00650
Organism: Pedobacter ginsengisoli (Prokaryotes > Bacteria > Bacteroidota > Pedobacter)
Genes are placed on KEGG's reference pathway by orthology. The organism may not use every step.
Only part of this genome's gene assignments is listed here.
Class: Metabolism > Carbohydrate metabolism

Reactions
  Acetyl-CoA <=> Acetoacetyl-CoA. 2 Acetyl-CoA <=> CoA + Acetoacetyl-CoA (R00238, EC 2.3.1.9). Catalysed by acetyl-CoA C-acetyltransferase: CPT03_03140.
  (S)-3-Hydroxy-3-methylglutaryl-CoA => Acetoacetate + Acetyl-CoA. (S)-3-Hydroxy-3-methylglutaryl-CoA <=> Acetyl-CoA + Acetoacetate (R01360, EC 4.1.3.4). Catalysed by hydroxymethylglutaryl-CoA lyase: CPT03_01465.
  Succinate semialdehyde => Succinate. Succinate semialdehyde + NAD+ + H2O <=> Succinate + NADH + H+ (R00713, EC 1.2.1.16). Catalysed by succinate-semialdehyde dehydrogenase / glutarate-semialdehyde dehydrogenase: CPT03_06805.
  Succinate semialdehyde => Succinate. Succinate semialdehyde + NADP+ + H2O <=> Succinate + NADPH + H+ (R00714, EC 1.2.1.16, 1.2.1.79). Catalysed by succinate-semialdehyde dehydrogenase / glutarate-semialdehyde dehydrogenase: CPT03_06805.
  Acetoacetate <=> Acetoacetyl-CoA. Succinyl-CoA + Acetoacetate <=> Succinate + Acetoacetyl-CoA (R00410, EC 2.8.3.5). Catalysed by 3-oxoacid CoA-transferase subunit A: CPT03_03055; 3-oxoacid CoA-transferase subunit B: CPT03_03060.
  Succinate <=> Fumarate. Quinone + Succinate <=> Hydroquinone + Fumarate (R02164, EC 1.3.5.1). Catalysed by succinate dehydrogenase flavoprotein subunit: sdhA (CPT03_19835); succinate dehydrogenase iron-sulfur subunit: CPT03_19840.
  Pyruvate => (S)-2-Acetolactate. (S)-2-Acetolactate + CO2 <=> 2 Pyruvate (R00226, EC 2.2.1.6). Catalysed by acetolactate synthase I/II/III large subunit: ilvB (CPT03_13920); acetolactate synthase I/III small subunit: ilvN (CPT03_13925).
  Diacetyl => (S)-Acetoin. Diacetyl + NADH + H+ <=> (S)-Acetoin + NAD+ (R09078, EC 1.1.1.304). Catalysed by meso-butanediol dehydrogenase / (S,S)-butanediol dehydrogenase / diacetyl reductase: CPT03_19305.
  (S)-Acetoin <=> (S,S)-Butane-2,3-diol. (S,S)-Butane-2,3-diol + NAD+ <=> (S)-Acetoin + NADH + H+ (R03707, EC 1.1.1.76). Catalysed by meso-butanediol dehydrogenase / (S,S)-butanediol dehydrogenase / diacetyl reductase: CPT03_19305.
  Crotonoyl-CoA => Butanoyl-CoA. Butanoyl-CoA + NAD+ <=> Crotonoyl-CoA + NADH + H+ (R01171, EC 1.3.1.44). Catalysed by enoyl-[acyl-carrier protein] reductase / trans-2-enoyl-CoA reductase (NAD+): CPT03_08310.
  Crotonoyl-CoA <=> (S)-3-Hydroxybutanoyl-CoA. (S)-3-Hydroxybutanoyl-CoA <=> Crotonoyl-CoA + H2O (R03026, EC 4.2.1.150). Catalysed by short-chain-enoyl-CoA hydratase: CPT03_18305.
  (S)-3-Hydroxybutanoyl-CoA <=> Acetoacetyl-CoA. (S)-3-Hydroxybutanoyl-CoA + NAD+ <=> Acetoacetyl-CoA + NADH + H+ (R01975, EC 1.1.1.35). Catalysed by 3-hydroxyacyl-CoA dehydrogenase: CPT03_15865.
  (S)-3-Hydroxybutanoyl-CoA <=> Acetoacetyl-CoA. (S)-3-Hydroxybutanoyl-CoA + NADP+ <=> Acetoacetyl-CoA + NADPH + H+ (R01976, EC 1.1.1.157). Catalysed by 3-hydroxybutyryl-CoA dehydrogenase: CPT03_09420.
  meso-2,3-Butanediol <=> (R)-Acetoin. meso-2,3-Butanediol + NAD+ <=> (R)-Acetoin + NADH + H+ (R10505, EC 1.1.1.-). Catalysed by meso-butanediol dehydrogenase / (S,S)-butanediol dehydrogenase / diacetyl reductase: CPT03_19305.
